Tetrahydrofolate interconversion in Orenia marismortui

Class: One-carbon metabolism. Proteins placed by automatic annotation (unreviewed entries).

Member: glycine hydroxymethyltransferase (EC 2.1.2.1). Genes: glyA (C7959_10147, A0A4R8HQ90)
  (6R)-5,10-methylene-5,6,7,8-tetrahydrofolate + glycine + H2O = (6S)-5,6,7,8-tetrahydrofolate + L-serine [RHEA:15481]
Member: methylenetetrahydrofolate reductase (NADH) (EC 1.5.1.54); methylenetetrahydrofolate reductase [NAD(P)H] (EC 1.5.1.20). Genes: C7959_10787 (A0A4R8H9R7)
  (6S)-5-methyl-5,6,7,8-tetrahydrofolate + NAD(+) = (6R)-5,10-methylene-5,6,7,8-tetrahydrofolate + NADH + H(+) [RHEA:19821]
Member: formate--tetrahydrofolate ligase (EC 6.3.4.3). Genes: fhs (C7959_1017, A0A4R8HG99)
  (6S)-5,6,7,8-tetrahydrofolate + formate + ATP = (6R)-10-formyltetrahydrofolate + ADP + phosphate [RHEA:20221]
Member: methenyltetrahydrofolate cyclohydrolase (EC 3.5.4.9); methylenetetrahydrofolate dehydrogenase (NADP(+)) (EC 1.5.1.5). Genes: folD (C7959_13122, A0A4R8GR07)
  (6R)-5,10-methenyltetrahydrofolate + H2O = (6R)-10-formyltetrahydrofolate + H(+) [RHEA:23700]
  (6R)-5,10-methylene-5,6,7,8-tetrahydrofolate + NADP(+) = (6R)-5,10-methenyltetrahydrofolate + NADPH [RHEA:22812]
